# Amino acid metabolism > biosynthesis > aspartate family > aspartate-derived amino acids > threonine > threonine synthase

Organism: Panicum hallii
Source: MapMan bin assignment (PLAZA 5.0)

Genes assigned to this bin (2):
- Pahal.3G192300
- Pahal.5G196200

Identifier: 4.1.2.2.7.1
Parent bin: Amino acid metabolism > biosynthesis > aspartate family > aspartate-derived amino acids > threonine
